MapMan bin: Protein homeostasis > ubiquitin-proteasome system > ubiquitin-fold protein conjugation > Cullin-based ubiquitylation complexes > SKP1-CUL1-FBX (SCF) E3 ubiquitin ligase complexes > UBQ-E2-recruiting component RBX1
Species: Tarenaya hassleriana
Database: MapMan bin assignment (PLAZA 5.0)
Identifier: 19.2.2.8.1.3
Parent bin: Protein homeostasis > ubiquitin-proteasome system > ubiquitin-fold protein conjugation > Cullin-based ubiquitylation complexes > SKP1-CUL1-FBX (SCF) E3 ubiquitin ligase complexes

Genes assigned to this bin (3):
- THA.LOC104811002
- THA.LOC104815338
- THA.LOC104826593
